L-serine biosynthesis in Acetobacter senegalensis

Class: Amino-acid biosynthesis. Proteins placed by automatic annotation (unreviewed entries).

Sub-pathway: L-serine from 3-phospho-D-glycerate
Step 2 of 3: phosphoserine transaminase (EC 2.6.1.52). Genes: serC (ASN_1605, A0A0U5EWN7)
  O-phospho-L-serine + 2-oxoglutarate = 3-phosphooxypyruvate + L-glutamate [RHEA:14329]
Step 3 of 3: phosphoserine phosphatase (EC 3.1.3.3). Genes: serB (ASN_640, A0A0U5ESY1)
  O-phospho-D-serine + H2O = D-serine + phosphate [RHEA:24873]
  O-phospho-L-serine + H2O = L-serine + phosphate [RHEA:21208]
